Adenosylcobalamin biosynthesis in Acinetobacter tandoii DSM 14970 = CIP 107469

Class: Cofactor biosynthesis. Proteins placed by automatic annotation (unreviewed entries).

Sub-pathway: adenosylcobalamin from cob(II)yrinate a,c-diamide
Step 2 of 7: corrinoid adenosyltransferase (EC 2.5.1.17). Genes: I593_03164 (R9AY76)
  2 cob(II)alamin + reduced [electron-transfer flavoprotein] + 2 ATP = 2 adenosylcob(III)alamin + 2 triphosphate + oxidized [electron-transfer flavoprotein] + 3 H(+) [RHEA:28671]
  2 cob(II)yrinate a,c diamide + reduced [electron-transfer flavoprotein] + 2 ATP = 2 adenosylcob(III)yrinate a,c-diamide + 2 triphosphate + oxidized [electron-transfer flavoprotein] + 3 H(+) [RHEA:11528]
Step 5 of 7: adenosylcobinamide-phosphate guanylyltransferase (EC 2.7.7.62); adenosylcobinamide kinase (EC 2.7.1.156). Genes: I593_02887 (R9ASU5)
  adenosylcob(III)inamide phosphate + GTP + H(+) = adenosylcob(III)inamide-GDP + diphosphate [RHEA:22712]
  adenosylcob(III)inamide + GTP = adenosylcob(III)inamide phosphate + GDP + H(+) [RHEA:15765]
  adenosylcob(III)inamide + ATP = adenosylcob(III)inamide phosphate + ADP + H(+) [RHEA:15769]
Step 7 of 7: adenosylcobinamide-GDP ribazoletransferase (EC 2.7.8.26). Genes: cobS (I593_02890, R9ATC5)
  alpha-ribazole 5'-phosphate + adenosylcob(III)inamide-GDP = adenosylcob(III)alamin 5'-phosphate + GMP + H(+) [RHEA:23560]
  alpha-ribazole + adenosylcob(III)inamide-GDP = adenosylcob(III)alamin + GMP + H(+) [RHEA:16049]

Sub-pathway: precorrin-2 from uroporphyrinogen III
Step 1 of 1: uroporphyrinogen-III C-methyltransferase (EC 2.1.1.107); precorrin-2 dehydrogenase (EC 1.3.1.76); sirohydrochlorin ferrochelatase (EC 4.99.1.4). Genes: cysG (I593_00633, R9B8I3)
  uroporphyrinogen III + 2 S-adenosyl-L-methionine = precorrin-2 + 2 S-adenosyl-L-homocysteine + H(+) [RHEA:32459]
  precorrin-2 + NAD(+) = sirohydrochlorin + NADH + 2 H(+) [RHEA:15613]
  siroheme + 2 H(+) = sirohydrochlorin + Fe(2+) [RHEA:24360]
